4-aminobutanoate degradation in Uncinocarpus reesii 1704

Class: Amino-acid degradation. Proteins placed by automatic annotation (unreviewed entries).

Member: succinate-semialdehyde dehydrogenase (NAD(+)) (EC 1.2.1.24); succinate-semialdehyde dehydrogenase [NAD(P)(+)] (EC 1.2.1.16); succinate-semialdehyde dehydrogenase (NADP(+)) (EC 1.2.1.79). Genes: UREG_02742 (C4JHQ6)
  succinate semialdehyde + NAD(+) + H2O = succinate + NADH + 2 H(+) [RHEA:13217]
  succinate semialdehyde + NADP(+) + H2O = succinate + NADPH + 2 H(+) [RHEA:13213]
